KBase model GCF_000015105.1: Folate biosynthesis
Organism: Candidatus Ruthia magnifica str. Cm (Calyptogena magnifica)
14 reactions and 10 genes.
The model file names no subsystems; reactions are grouped by the subsystem or pathway that their identifiers have in BiGG, VMH, KEGG or MetaCyc, so a group may be only a fragment of its pathway.

1. chorismate:L-glutamine aminotransferase (rxn01257_c0), EC 2.6.1.85
   L-Glutamine + Chorismate <=> L-Glutamate + ADC  (cytosol)
   Genes: RMAG_RS04625 or RMAG_RS04625 or RMAG_RS02595

2. 7,8-dihydropteroate:L-glutamate ligase (ADP-forming) (rxn01603_c0), EC 6.3.2.12, 6.3.2.17
   ATP + L-Glutamate + Dihydropteroate => ADP + Phosphate + H+ + Dihydrofolate  (cytosol)
   Genes: RMAG_RS04960

3. Tetrahydrofolate:L-glutamate gamma-ligase (ADP-forming) (rxn00689_c0), EC 6.3.2.17
   ATP + L-Glutamate + Tetrahydrofolate => ADP + Phosphate + H+ + THF-L-glutamate  (cytosol)
   Genes: RMAG_RS04960

4. 4-amino-4-deoxychorismate pyruvate-lyase (rxn03841_c0), EC 4.1.3.38
   ADC => Pyruvate + H+ + ABEE  (cytosol)
   Genes: RMAG_RS01130

5. 2-amino-4-hydroxy-6-hydroxymethyl-7,8-dihydropteridine-diphosphate:4-aminobenzoate 2-amino-4-hydroxydihydropteridine-6-methenyltransferase (rxn02201_c0), EC 2.5.1.15
   ABEE + 2-Amino-4-hydroxy-6-hydroxymethyl-7-8-dihydropteridinediphosphate => PPi + H+ + Dihydropteroate  (cytosol)
   Genes: RMAG_RS00735

6. 2-amino-4-hydroxy-6-hydroxymethyl-7,8-dihydropteridine:4-aminobenzoate 2-amino-4-hydroxydihydropteridine-6-methenyltransferase (rxn02200_c0), EC 2.5.1.15
   ABEE + 6-hydroxymethyl dihydropterin <=> H2O + Dihydropteroate  (cytosol)
   Genes: RMAG_RS00735

7. GTP 8,9-hydrolase (rxn00302_c0), EC 3.5.4.16
   H2O + GTP => Formamidopyrimidine nucleoside triphosphate  (cytosol)
   Genes: RMAG_RS01555

8. formamidopyrimidine nucleoside triphosphate amidohydrolase (rxn03419_c0), EC 3.5.4.16
   H2O + Formamidopyrimidine nucleoside triphosphate <=> Formate + H+ + 2,5-Diaminopyrimidine nucleoside triphosphate  (cytosol)
   Genes: RMAG_RS01555

9. 2,5-Diaminopyrimidine nucleoside triphosphate mutase (rxn03421_c0), EC 3.5.4.16
   2,5-Diaminopyrimidine nucleoside triphosphate <=> 2,5-Diamino-6-(5'-triphosphoryl-3',4'-trihydroxy-2'-oxopentyl)- amino-4-oxopyrimidine  (cytosol)
   Genes: RMAG_RS01555

10. 2-Amino-4-hydroxy-6-(erythro-1,2,3-trihydroxypropyl) dihydropteridine triphosphate hydrolase (rxn03174_c0), EC 3.5.4.16
   2,5-Diamino-6-(5'-triphosphoryl-3',4'-trihydroxy-2'-oxopentyl)- amino-4-oxopyrimidine => H2O + 7,8-Dihydroneopterin 3'-triphosphate  (cytosol)
   Genes: RMAG_RS01555

11. 2-amino-4-hydroxy-6-(erythro-1,2,3-trihydroxypropyl) dihydropteridine triphosphate lyase (rxn02986_c0), EC 4.2.3.12
   7,8-Dihydroneopterin 3'-triphosphate <=> Triphosphate + 6-Pyruvoyltetrahydropterin  (cytosol)
   Genes: RMAG_RS01550

12. 2-Amino-4-hydroxy-6-(erythro-1,2,3-trihydroxypropyl) dihydropteridine triphosphate phosphohydrolase (alkaline optimum) (rxn03167_c0), EC 3.1.3.1
   3 H2O + 7,8-Dihydroneopterin 3'-triphosphate => 3 Phosphate + 3 H+ + Dihydroneopterin  (cytosol)

13. 2-amino-4-hydroxy-6-(D-erythro-1,2,3-trihydroxypropyl)-7,8-dihydropteridine glycolaldehyde-lyase (rxn02504_c0), EC 4.1.2.25
   Dihydroneopterin <=> Glycolaldehyde + 6-hydroxymethyl dihydropterin  (cytosol)
   Genes: RMAG_RS04755

14. ATP:2-amino-4-hydroxy-6-hydroxymethyl-7,8-dihydropteridine 6'-pyrophosphotransferase (rxn02503_c0), EC 2.7.6.3
   ATP + 6-hydroxymethyl dihydropterin <=> AMP + H+ + 2-Amino-4-hydroxy-6-hydroxymethyl-7-8-dihydropteridinediphosphate  (cytosol)
   Genes: RMAG_RS04750 and RMAG_RS02080